EMBL GEMs Rhodopirellula maiorica SM1: Valine, leucine and isoleucine degradation
Organism: Rhodopirellula maiorica SM1
4 reactions and 2 genes.
The model file names no subsystems; reactions are grouped by the subsystem or pathway that their identifiers have in BiGG, VMH, KEGG or MetaCyc, so a group may be only a fragment of its pathway.

- H2O + Trans-2-Methylbut-2-enoyl-CoA <-> (S)-3-Hydroxy-2-methylbutyryl-CoA in the cytosol. 2 Methylprop 2 enoyl CoA  2 Methylbut 2 enoyl CoA (EC 4.2.1.17), encoded by WP_008700498.1.
- NAD+ + (S)-3-Hydroxy-2-methylbutyryl-CoA <-> H+ + NADH + 2-Methyl-3-acetoacetyl-CoA in the cytosol. 3 hydroxyacyl CoA dehydrogenase  2 Methylacetoacetyl CoA (EC 1.1.1.35), no gene assigned.
- CoA + 2-Methyl-3-acetoacetyl-CoA -> Acetyl-CoA + Propanoyl-CoA in the cytosol. 2-Methylacetyl-CoA thiolase (EC 2.3.1.9), encoded by WP_008708794.1.
- (S)-3-Methyl-2-oxopentanoate + CoA + NAD+ -> CO2 + NADH + 2-Methylbutanoyl-CoA in the cytosol. 2-oxoisovalerate dehydrogenase (acylating; 3-methyl-2-oxopentanoate) (EC 1.2.1.25), no gene assigned.